EMBL GEMs Sphingomonas koreensis ABOJV: Nitrogen metabolism
Organism: Sphingomonas koreensis ABOJV
9 reactions and 6 genes.
The model file names no subsystems; reactions are grouped by the subsystem or pathway that their identifiers have in BiGG, VMH, KEGG or MetaCyc, so a group may be only a fragment of its pathway.

- Allantoin + H2O → Allantoate + H+ in the cytosol. Allantoinase (EC 3.5.2.5), encoded by BRX40_RS21440.
- 2-Oxoglutarate + L-Glutamine + 2 H+ + 2 Reduced ferredoxin → 2 L-Glutamate + 2 Oxidized ferredoxin in the cytosol. L-glutamate ferredoxin oxidoreductase (EC 1.4.7.1), encoded by gltB.
- CO2 + 5,10-Methylenetetrahydrofolate + NADH + Ammonium → Glycine + NAD+ + 5,6,7,8-Tetrahydrofolate in the cytosol. GLYCL 2 (EC 2.1.2.10), encoded by gcvT.
- CO2 + H2O ⇌ Carbonic acid in the cytosol. Carboxylic acid dissociation, encoded by BRX40_RS14140.
- Ubiquinol-8 [cytosol] + Nitrate [periplasm] → Ubiquinone-8 [cytosol] + H2O [periplasm] + Nitrite [periplasm]. Nitrate reductase (Ubiquinol-8), no gene assigned.
- NADH + 2 Nitric oxide + 2 O2 → H+ + NAD+ + 2 Nitrate in the cytosol. Nitric oxide dioxygenase (EC 1.14.12.17), encoded by WP_083629877.1.
- 2 H+ + Nitrate + 2 Reduced ferredoxin → H2O + Nitrite + 2 Oxidized ferredoxin in the cytosol. Ferredoxin-nitrate reductase (EC 1.7.7.2), encoded by WP_083629742.1.
- NADPH + 2 Nitric oxide + 2 O2 → H+ + NADP+ + 2 Nitrate in the cytosol. Nitric oxide dioxygenase (EC 1.14.12.17), encoded by WP_083629877.1.
- 2 H+ + H2O + (-)-Ureidoglycolate → CO2 + Glyoxylate + 2 Ammonium in the cytosol. Ureidoglycolate hydrolase (EC 3.5.3.19), no gene assigned.

Genes: BRX40_RS21440, gltB, gcvT, BRX40_RS14140, WP_083629742.1, WP_083629877.1